DUMP biosynthesis in Chengkuizengella marina

Class: Pyrimidine metabolism. Proteins placed by automatic annotation (unreviewed entries).

Sub-pathway: dUMP from dCTP (dUTP route)
Step 2 of 2: dUTP diphosphatase (EC 3.6.1.23). Genes: dut (ERL59_00325, A0A6N9PYA9)
  dUTP + H2O = dUMP + diphosphate + H(+) [RHEA:10248]
